Organism: Oryza sativa ssp. japonica
Source: MapMan bin assignment (PLAZA 5.0)

Genes assigned to this bin (1):
- LOC4326680 (neutral ceramidase-like)

MapMan bin: Lipid metabolism > lipid degradation > sphingolipid degradation > ceramidase activities > neutral ceramidase (NCER)
Identifier: 5.7.5.2.1
Parent bin: Lipid metabolism > lipid degradation > sphingolipid degradation > ceramidase activities
